Thiamine diphosphate biosynthesis in Janibacter cremeus

Class: Cofactor biosynthesis. Proteins placed by automatic annotation (unreviewed entries).

Sub-pathway: thiamine diphosphate from thiamine phosphate
Step 1 of 1: thiamine-phosphate kinase (EC 2.7.4.16). Genes: thiL (BJY20_000614, A0A852VJH7)
  thiamine phosphate + ATP = thiamine diphosphate + ADP [RHEA:15913]
